Organism: Lobosporangium transversale. Proteins placed by automatic annotation (unreviewed entries).

Sub-pathway: glutathione from L-cysteine and L-glutamate
Step 1 of 2: glutamate--cysteine ligase (EC 6.3.2.2). Genes: BCR41DRAFT_321780 (A0A1Y2GQ47)
  L-cysteine + L-glutamate + ATP = gamma-L-glutamyl-L-cysteine + ADP + phosphate + H(+) [RHEA:13285]
Step 2 of 2: glutathione synthase (EC 6.3.2.3). Genes: BCR41DRAFT_381025 (A0A1Y2GPT3)
  gamma-L-glutamyl-L-cysteine + glycine + ATP = glutathione + ADP + phosphate + H(+) [RHEA:13557]

Not placed at a step:
Other members. Genes: BCR41DRAFT_422735 (A0A1Y2GKP2)

Pathway: glutathione biosynthesis (sulfur metabolism) in Lobosporangium transversale.
